FMN biosynthesis in Ancylomarina subtilis

Class: Cofactor biosynthesis. Proteins placed by automatic annotation (unreviewed entries).

Sub-pathway: FMN from riboflavin (ATP route)
Step 1 of 1: riboflavin kinase (EC 2.7.1.26); FAD synthase (EC 2.7.7.2). Genes: EV201_1874 (A0A4V2FT87)
  riboflavin + ATP = FMN + ADP + H(+) [RHEA:14357]
  FMN + ATP + H(+) = FAD + diphosphate [RHEA:17237]
